Retinol metabolism in Quiscalus mexicanus

Class: Cofactor metabolism. Proteins placed by automatic annotation (unreviewed entries).

Member: NADP-retinol dehydrogenase (EC 1.1.1.300). Genes: Rdh10 (QUIMEX_R05028, A0A7L2F7D3)
  all-trans-retinol + NADP(+) = all-trans-retinal + NADPH + H(+) [RHEA:25033]
